FMN biosynthesis in Micromonospora endophytica

Class: Cofactor biosynthesis. Proteins placed by automatic annotation (unreviewed entries).

Sub-pathway: FMN from riboflavin (ATP route)
Step 1 of 1: riboflavin kinase (EC 2.7.1.26); FAD synthase (EC 2.7.7.2). Genes: C1I93_14245 (A0A2W2DTV6)
  riboflavin + ATP = FMN + ADP + H(+) [RHEA:14357]
  FMN + ATP + H(+) = FAD + diphosphate [RHEA:17237]
